Cyanoamino acid metabolism - Aquaspirillum sp. LM1
KEGG pathway aql00460
Organism: Aquaspirillum sp. LM1 (Prokaryotes > Bacteria > Betaproteobacteria > Aquaspirillum)
The steps and any description are KEGG's general ones. This genome's genes are matched to them by orthology.
Class: Metabolism > Metabolism of other amino acids

Reactions:
* L-Asparagine => L-Aspartate. L-Asparagine + H2O <=> L-Aspartate + Ammonia (R00485, EC 3.5.1.1). Catalysed by L-asparaginase: BXU06_11740, BXU06_13765.
* 3-Cyano-L-alanine => gamma-Glutamyl-beta-cyanoalanine. 3-Cyano-L-alanine + L-Glutamate <=> gamma-Glutamyl-beta-cyanoalanine + H2O (R03970, EC 2.3.2.2). Catalysed by gamma-glutamyltranspeptidase / glutathione hydrolase: BXU06_00670.
* 3-Aminopropiononitrile => gamma-Glutamyl-beta-aminopropiononitrile. 3-Aminopropiononitrile + L-Glutamate <=> gamma-Glutamyl-beta-aminopropiononitrile + H2O (R03971, EC 2.3.2.2). Catalysed by gamma-glutamyltranspeptidase / glutathione hydrolase: BXU06_00670.
* Glycine <=> L-Serine. 5,10-Methylenetetrahydrofolate + Glycine + H2O <=> Tetrahydrofolate + L-Serine (R00945, EC 2.1.2.1). Catalysed by glycine hydroxymethyltransferase: glyA (BXU06_09435).

Compounds on the reference map, across all species:
Ammonia; Glycine; L-Aspartate; L-Serine; L-Phenylalanine; L-Tyrosine; L-Cysteine; L-Asparagine; L-Valine; Glutamate; L-Isoleucine; Formamide; Mandelonitrile; Prunasin; Hydrogen cyanide; Alanine; Linamarin; 3-Cyano-L-alanine; Acetone cyanohydrin; N-Hydroxy-L-tyrosine; (E)-2-Methylpropanal oxime; (S)-4-Hydroxymandelonitrile; (E)-4-Hydroxyphenylacetaldoxime; Dhurrin; 3-Aminopropiononitrile; gamma-Glutamyl-beta-cyanoalanine; alpha-Aminopropiononitrile; gamma-Amino-gamma-cyanobutanoate; gamma-Glutamyl-beta-aminopropiononitrile; Amygdalin; Lotaustralin; N,N-Dihydroxy-L-tyrosine; Phenylacetonitrile; (Z)-Phenylacetaldehyde oxime; (2R)-2-Hydroxy-2-methylbutanenitrile; (E)-2-Methylbutanal oxime; N-Hydroxy-L-phenylalanine; (E)-Phenylacetaldoxime; N,N-Dihydroxy-L-phenylalanine; N-Hydroxy-L-isoleucine; N,N-Dihydroxy-L-isoleucine; (Z)-2-Methylbutanal oxime; N-Hydroxy-L-valine; N,N-Dihydroxy-L-valine; (Z)-2-Methylpropanal oxime

Related pathways:
* Alanine, aspartate and glutamate metabolism; Glycine, serine and threonine metabolism; Cysteine and methionine metabolism; Valine, leucine and isoleucine biosynthesis; Tyrosine metabolism; Phenylalanine metabolism; beta-Alanine metabolism; Selenocompound metabolism; D-Amino acid metabolism; Glutathione metabolism; Nitrogen metabolism
